A KEGG organism pathway
Organism: Piliocolobus tephrosceles (Ugandan red Colobus) (Eukaryotes > Animals > Mammals > Primates)
Genes are placed on KEGG's reference pathway by orthology. The organism may not use every step.

Reaction sequence 1
1. D-Fructose 6-phosphate => D-Glucosamine 6-phosphate. L-Glutamine + D-Fructose 6-phosphate <=> L-Glutamate + D-Glucosamine 6-phosphate (R00768, EC 2.6.1.16). Catalysed by glutamine---fructose-6-phosphate transaminase (isomerizing): GFPT2 (111528512), 111532112, GFPT1 (111550528).
2. D-Glucosamine 6-phosphate => N-Acetyl-D-glucosamine 6-phosphate. Acetyl-CoA + D-Glucosamine 6-phosphate <=> CoA + N-Acetyl-D-glucosamine 6-phosphate (R02058, EC 2.3.1.4). Catalysed by glucosamine-phosphate N-acetyltransferase: GNPNAT1 (111549446).
3. N-Acetyl-D-glucosamine 6-phosphate <=> N-Acetyl-alpha-D-glucosamine 1-phosphate (R08193, EC 5.4.2.3). Catalysed by phosphoacetylglucosamine mutase: PGM3 (111538032).
4. N-Acetyl-alpha-D-glucosamine 1-phosphate => UDP-N-acetyl-alpha-D-glucosamine. UTP + N-Acetyl-alpha-D-glucosamine 1-phosphate <=> Diphosphate + UDP-N-acetyl-alpha-D-glucosamine (R00416, EC 2.7.7.23). Catalysed by UDP-N-acetylglucosamine/UDP-N-acetylgalactosamine diphosphorylase: UAP1 (111525041), UAP1L1 (111553039).

Reaction sequence 2
1. alpha-D-Glucose => alpha-D-Glucose 6-phosphate. ATP + alpha-D-Glucose <=> ADP + alpha-D-Glucose 6-phosphate (R01786, EC 2.7.1.1, 2.7.1.2). Catalysed by hexokinase: HK3 (111521608), HK2 (111523396), HKDC1 (111537778), HK1 (111537910); glucokinase: GCK (111552288).
2. alpha-D-Glucose 6-phosphate <=> D-Glucose 1-phosphate. D-Glucose 1-phosphate <=> alpha-D-Glucose 6-phosphate (R00959, EC 5.4.2.2). Catalysed by phosphoglucomutase: PGM1 (111541435); phosphoglucomutase / phosphopentomutase: PGM2 (111550857).
3. D-Glucose 1-phosphate <=> UDP-glucose. UTP + D-Glucose 1-phosphate <=> Diphosphate + UDP-glucose (R00289, EC 2.7.7.9). Catalysed by UTP--glucose-1-phosphate uridylyltransferase: UGP2 (111550543).

Reaction sequence 3
1. D-Mannose => D-Mannose 6-phosphate. ATP + D-Mannose <=> ADP + D-Mannose 6-phosphate (R01326, EC 2.7.1.1). Catalysed by hexokinase: HK3, HK2, HKDC1, HK1.
2. D-Mannose 6-phosphate <=> D-Mannose 1-phosphate (R01818, EC 5.4.2.8). Catalysed by phosphomannomutase: PMM1 (111548951), PMM2 (111551665).
3. D-Mannose 1-phosphate <=> GDP-mannose. GTP + D-Mannose 1-phosphate <=> Diphosphate + GDP-mannose (R00885, EC 2.7.7.13). Catalysed by mannose-1-phosphate guanylyltransferase: GMPPA (111548990), GMPPB (111555413).

Reaction sequence 4
1. alpha-D-Galactose => alpha-D-Galactose 1-phosphate. ATP + alpha-D-Galactose <=> ADP + alpha-D-Galactose 1-phosphate (R01092, EC 2.7.1.6). Catalysed by galactokinase: GALK1 (111542415).
2. alpha-D-Galactose 1-phosphate <=> UDP-alpha-D-galactose. UDP-glucose + alpha-D-Galactose 1-phosphate <=> D-Glucose 1-phosphate + UDP-alpha-D-galactose (R00955, EC 2.7.7.12). Catalysed by UDPglucose--hexose-1-phosphate uridylyltransferase: GALT (111536783).

Reaction sequence 5
1. L-Fucose => L-Fucose 1-phosphate. ATP + L-Fucose <=> ADP + L-Fucose 1-phosphate (R03161, EC 2.7.1.52). Catalysed by fucokinase: FCSK (111541444).
2. L-Fucose 1-phosphate <=> GDP-L-fucose. GTP + L-Fucose 1-phosphate <=> Diphosphate + GDP-L-fucose (R01951, EC 2.7.7.30). Catalysed by fucose-1-phosphate guanylyltransferase: FPGT (111540846).

Reaction sequence 6 (genes listed for only part of it)
1. UDP-glucose => UDP-glucuronate. UDP-glucose + H2O + 2 NAD+ <=> UDP-glucuronate + 2 NADH + 2 H+ (R00286, EC 1.1.1.22). Catalysed by UDPglucose 6-dehydrogenase: UGDH (111550880).
2. UDP-glucuronate => UDP-D-xylose. UDP-glucuronate <=> UDP-D-xylose + CO2 (R01384, EC 4.1.1.35). Catalysed by UDP-glucuronate decarboxylase: UXS1 (111542149).
3. UDP-D-xylose <=> UDP-L-arabinose. Reaction R01473. No gene is listed for this step.

Further reactions
* N-Acetyl-alpha-D-galactosamine 1-phosphate <=> UDP-N-acetyl-D-galactosamine. UTP + N-Acetyl-alpha-D-galactosamine 1-phosphate <=> Diphosphate + UDP-N-acetyl-D-galactosamine (R10183, EC 2.7.7.83). Catalysed by UDP-N-acetylglucosamine/UDP-N-acetylgalactosamine diphosphorylase: UAP1, UAP1L1.
* N-Acetyl-D-glucosamine => N-Acetyl-D-glucosamine 6-phosphate. ATP + N-Acetyl-D-glucosamine <=> ADP + N-Acetyl-D-glucosamine 6-phosphate (R01201, EC 2.7.1.59). Catalysed by N-acetylglucosamine kinase: NAGK (111550497).
* D-Fructose 6-phosphate <=> D-Mannose 6-phosphate. D-Mannose 6-phosphate <=> D-Fructose 6-phosphate (R00772, EC 5.3.1.8). Catalysed by mannose-6-phosphate isomerase: MPI (111529686).
* UDP-glucose <=> UDP-alpha-D-galactose (R00291, EC 5.1.3.2). Catalysed by UDP-glucose 4-epimerase: GALE (111547695).
* D-Glucosamine 6-phosphate => D-Fructose 6-phosphate. D-Glucosamine 6-phosphate + H2O <=> D-Fructose 6-phosphate + Ammonia (R00765, EC 3.5.99.6). Catalysed by glucosamine-6-phosphate deaminase: GNPDA1 (111523282), GNPDA2 (111550855).
* Chitin => N-Acetyl-D-glucosamine. Chitin + H2O <=> N-Acetyl-D-glucosamine + Chitin (R01206, EC 3.2.1.14). Catalysed by chitinase: CHIT1 (111522769), 111556048, 111556049.
* N-Acetyl-D-glucosamine <=> N-Acetyl-D-mannosamine (R01207, EC 5.1.3.8). Catalysed by N-acylglucosamine 2-epimerase: RENBP (111532460).
* N-Acetyl-D-mannosamine => N-Acetyl-D-mannosamine 6-phosphate. ATP + N-Acetyl-D-mannosamine <=> ADP + N-Acetyl-D-mannosamine 6-phosphate (R02705, EC 2.7.1.60). Catalysed by bifunctional UDP-N-acetylglucosamine 2-epimerase / N-acetylmannosamine kinase: GNE (111536746).
* N-Acetyl-D-glucosamine 6-phosphate => D-Glucosamine 6-phosphate. N-Acetyl-D-glucosamine 6-phosphate + H2O <=> D-Glucosamine 6-phosphate + Acetate (R02059, EC 3.5.1.25). Catalysed by N-acetylglucosamine-6-phosphate deacetylase: AMDHD2 (111533377).
* D-Glucosamine => D-Glucosamine 6-phosphate. ATP + D-Glucosamine <=> ADP + D-Glucosamine 6-phosphate (R01961, EC 2.7.1.1). Catalysed by hexokinase: HK3, HK2, HKDC1, HK1.
* Chitin => Chitobiose. Chitin + H2O <=> Chitobiose + Chitin (R02334, EC 3.2.1.14). Catalysed by chitinase: CHIT1, 111556048, 111556049.
* Chitobiose => N-Acetyl-D-glucosamine. Chitobiose + H2O <=> 2 N-Acetyl-D-glucosamine (R00022, EC 3.2.1.52). Catalysed by hexosaminidase: HEXB (111539930), HEXA (111548308).
* alpha-D-Glucose 6-phosphate <=> beta-D-Fructose 6-phosphate (R02740, EC 5.3.1.9). Catalysed by glucose-6-phosphate isomerase: GPI (111553900).
* alpha-D-Glucose 6-phosphate <=> D-Fructose 6-phosphate (R13199, EC 5.3.1.9). Catalysed by glucose-6-phosphate isomerase: GPI.
* D-Fructose => D-Fructose 6-phosphate. ATP + D-Fructose <=> ADP + D-Fructose 6-phosphate (R00760, EC 2.7.1.1). Catalysed by hexokinase: HK3, HK2, HKDC1, HK1.
* N-Acetyl-D-galactosamine => N-Acetyl-alpha-D-galactosamine 1-phosphate. N-Acetyl-D-galactosamine + ATP <=> N-Acetyl-alpha-D-galactosamine 1-phosphate + ADP (R08967, EC 2.7.1.157). Catalysed by N-acetylgalactosamine kinase: GALK2 (111552811).

The pathway described above: Amino sugar and nucleotide sugar metabolism - Piliocolobus tephrosceles (Ugandan red Colobus)
KEGG pathway pteh00520
Class: Metabolism > Glycan biosynthesis and metabolism

Modules complete in this genome
* UDP-Glc biosynthesis, Glc => UDP-Glc (M00549)
* UDP-Gal biosynthesis, Gal => UDP-Gal (M00554)
* UDP-GlcNAc biosynthesis, eukaryotes, Fru-6P => UDP-GlcNAc (M00892)
* UDP-GlcNAc biosynthesis, GlcNAc => UDP-GlcNAc (M01003)
* GDP-Man biosynthesis, Man => GDP-Man (M01015)
* GDP-L-Fuc biosynthesis, L-Fuc => GDP-L-Fuc (M01001)
* GDP-Man biosynthesis, Fru-6P => GDP-Man (M01000)
